CDP-diacylglycerol biosynthesis in Neptunomonas concharum

Class: Phospholipid metabolism. Proteins placed by automatic annotation (unreviewed entries).

Sub-pathway: CDP-diacylglycerol from sn-glycerol 3-phosphate
Step 1 of 3: glycerol-3-phosphate 1-O-acyltransferase (EC 2.3.1.15). Genes: plsB (F0U83_13000, A0A5P1RD18)
  sn-glycerol 3-phosphate + an acyl-CoA = a 1-acyl-sn-glycero-3-phosphate + CoA [RHEA:15325]
Step 3 of 3: phosphatidate cytidylyltransferase (EC 2.7.7.41). Genes: F0U83_02785 (A0A5P1R7T2)
  a 1,2-diacyl-sn-glycero-3-phosphate + CTP + H(+) = a CDP-1,2-diacyl-sn-glycerol + diphosphate [RHEA:16229]
